Gluconeogenesis in Rothia aeria F0474

Class: Carbohydrate biosynthesis. Proteins placed by automatic annotation (unreviewed entries).

Member: phosphoenolpyruvate carboxykinase (GTP) (EC 4.1.1.32). Genes: pckG (HMPREF1324_1687, I0UUV2)
  oxaloacetate + GTP = phosphoenolpyruvate + GDP + CO2 [RHEA:10388]
Member: fructose-bisphosphatase (EC 3.1.3.11). Genes: glpX (HMPREF1324_0575, I0UT75)
  beta-D-fructose 1,6-bisphosphate + H2O = beta-D-fructose 6-phosphate + phosphate [RHEA:11064]
Member: glucose-6-phosphate isomerase (EC 5.3.1.9). Genes: pgi (HMPREF1324_1511, I0UV98)
  alpha-D-glucose 6-phosphate = beta-D-fructose 6-phosphate [RHEA:11816]
Member: triose-phosphate isomerase (EC 5.3.1.1). Genes: tpiA (HMPREF1324_0756, I0UW89)
  D-glyceraldehyde 3-phosphate = dihydroxyacetone phosphate [RHEA:18585]
